Photosynthesis > photophosphorylation > photosystem I > assembly and maintenance > assembly factor (PPD1)
Zoysia japonica ssp. nagirizaki, MapMan bin assignment (PLAZA 5.0)

Identifier: 1.1.4.3.2
Parent bin: Photosynthesis > photophosphorylation > photosystem I > assembly and maintenance

Genes assigned to this bin (1):
- Zjn_sc00038.1.g02290.1.sm.mkhc
